# beta-Lactam resistance - Rhizobium lusitanum
KEGG pathway rls01501
Organism: Rhizobium lusitanum (Prokaryotes > Bacteria > Alphaproteobacteria > Rhizobium)
Genes are placed on KEGG's reference pathway by orthology. The organism may not use every step.
Class: Human Diseases > Drug resistance: antimicrobial

Interactions and regulation (reference wiring, genes placed by orthology):
* UDPMurNAc(oyl-L-Ala-D-gamma-Glu-L-Lys-D-Ala-D-Ala) inhibits HB780_19815 [ampR].
* HB780_19815 [ampR] represses expression of HB780_19810 [ampC].
* nagZ/HB780_00980 [nagZ] indirectly inhibits HB780_19815 [ampR].
* HB780_19810 [ampC] inhibits beta-Lactam antibiotics.

Genes:
* HB780_00980: glycoside hydrolase family 3 protein [K01207; EC 3.2.1.52]
* nagZ (HB780_14930): beta-N-acetylhexosaminidase [K01207; EC 3.2.1.52]
* HB780_19815: LysR family transcriptional regulator [K17850]
* HB780_19810: beta-lactamase [K01467; EC 3.5.2.6]
